Organism: Oceanospirillum multiglobuliferum. Proteins placed by automatic annotation (unreviewed entries).

Sub-pathway: L-seryl-tRNA(Sec) from L-serine and tRNA(Sec)
Step 1 of 1: serine--tRNA ligase (EC 6.1.1.11). Genes: serS (BTE48_00875, A0A1T4MI13)
  tRNA(Ser) + L-serine + ATP = L-seryl-tRNA(Ser) + AMP + diphosphate + H(+) [RHEA:12292]
  tRNA(Sec) + L-serine + ATP = L-seryl-tRNA(Sec) + AMP + diphosphate + H(+) [RHEA:42580]

Pathway: selenocysteinyl-tRNA(Sec) biosynthesis (aminoacyl-trna biosynthesis) in Oceanospirillum multiglobuliferum.
